One carbon pool by folate - Streptomyces cyanogenus
KEGG pathway scyg00670
Organism: Streptomyces cyanogenus (Prokaryotes > Bacteria > Actinomycetota > Streptomyces)
Genes are placed on KEGG's reference pathway by orthology. The organism may not use every step.
Class: Metabolism > Metabolism of cofactors and vitamins

[Betaine biosynthesis, choline => betaine (module M00555, complete in this genome)]
1. Choline => Betaine aldehyde. Choline + Oxygen <=> Betaine aldehyde + Hydrogen peroxide (R01022, EC 1.1.3.17). Catalysed by choline oxidase: codA1 (S1361_07790).
2. Betaine aldehyde => Betaine. Betaine aldehyde + NAD+ + H2O <=> Betaine + NADH + 2 H+ (R02565, EC 1.2.1.8). Catalysed by betaine-aldehyde dehydrogenase: gbsA1 (S1361_07780), gbsA2 (S1361_24085), prr1 (S1361_28065), prr2 (S1361_28140). Alternatively: Betaine aldehyde + NADP+ + H2O <=> Betaine + NADPH + 2 H+ (R02566, EC 1.2.1.8). Catalysed by betaine-aldehyde dehydrogenase: gbsA1, gbsA2, prr1, prr2. Alternatively: Betaine aldehyde + Oxygen + H2O <=> Betaine + Hydrogen peroxide (R08211, EC 1.1.3.17). Catalysed by choline oxidase: codA1.

[Cysteine biosynthesis, homocysteine + serine => cysteine (module M00338, complete in this genome)]
1. L-Serine + L-Homocysteine => L-Cystathionine. L-Serine + L-Homocysteine <=> L-Cystathionine + H2O (R01290, EC 4.2.1.22). Catalysed by cystathionine beta-synthase: cbs (S1361_16575).
2. L-Cystathionine => L-Cysteine. L-Cystathionine + H2O <=> L-Cysteine + Ammonia + 2-Oxobutanoate (R01001, EC 4.4.1.1). Catalysed by cystathionine gamma-lyase: mdeA2 (S1361_19880).

[Methionine degradation (module M00035, partly present)]
1. L-Methionine => S-Adenosyl-L-methionine. Orthophosphate + Diphosphate + S-Adenosyl-L-methionine <=> ATP + L-Methionine + H2O (R00177, EC 2.5.1.6). Catalysed by S-adenosylmethionine synthetase: metK (S1361_08135).
2. S-Adenosyl-L-methionine => S-Adenosyl-L-homocysteine. Reaction R04858. No gene is listed for this step.
3. S-Adenosyl-L-homocysteine => L-Homocysteine. S-Adenosyl-L-homocysteine + H2O <=> Adenosine + L-Homocysteine (R00192, EC 3.13.2.1). Catalysed by adenosylhomocysteinase: ahcY (S1361_16270).
4. L-Serine + L-Homocysteine => L-Cystathionine. Reaction R01290 (cbs), as in step 1 of module M00338.

[C1-unit interconversion, prokaryotes (module M00140, partly present)]
1. Tetrahydrofolate <=> 5,10-Methylenetetrahydrofolate. 5,10-Methylenetetrahydrofolate + Glycine + H2O <=> Tetrahydrofolate + L-Serine (R00945, EC 2.1.2.1). Catalysed by glycine hydroxymethyltransferase: glyA1 (S1361_20360), glyA2 (S1361_24160), glyA3 (S1361_26480), glyA4 (S1361_27085).
2. 5,10-Methylenetetrahydrofolate <=> 5,10-Methenyltetrahydrofolate. 5,10-Methylenetetrahydrofolate + NADP+ <=> 5,10-Methenyltetrahydrofolate + NADPH (R01220, EC 1.5.1.5). Catalysed by methylenetetrahydrofolate dehydrogenase (NADP+) / methenyltetrahydrofolate cyclohydrolase: folD1 (S1361_24030), folD2 (S1361_35545).
3. 5,10-Methenyltetrahydrofolate <=> 10-Formyltetrahydrofolate. 5,10-Methenyltetrahydrofolate + H2O <=> 10-Formyltetrahydrofolate + H+ (R01655, EC 3.5.4.9). Catalysed by methylenetetrahydrofolate dehydrogenase (NADP+) / methenyltetrahydrofolate cyclohydrolase: folD1, folD2.
4. 10-Formyltetrahydrofolate <=> Tetrahydrofolate. Reaction R00943. No gene is listed for this step.

[Further reactions]
* Tetrahydrofolate + N,N-Dimethylglycine => 5,10-Methylenetetrahydrofolate + Sarcosine. N,N-Dimethylglycine + Tetrahydrofolate + Oxygen <=> Sarcosine + 5,10-Methylenetetrahydrofolate + Hydrogen peroxide (R01564, EC 1.5.3.10). Catalysed by dimethylglycine oxidase: mlr1 (S1361_07765).
* 5-Methyltetrahydrofolate <=> Tetrahydrofolate. 5-Methyltetrahydrofolate + L-Homocysteine <=> Tetrahydrofolate + L-Methionine (R00946, EC 2.1.1.13). Catalysed by 5-methyltetrahydrofolate--homocysteine methyltransferase: metH (S1361_09135).
* Tetrahydrofolate <=> 5,10-Methylenetetrahydrofolate. [Protein]-S8-aminomethyldihydrolipoyllysine + Tetrahydrofolate <=> Dihydrolipoylprotein + 5,10-Methylenetetrahydrofolate + Ammonia (R04125, EC 2.1.2.10). Catalysed by glycine cleavage system T protein (aminomethyltransferase): gcvT2 (S1361_27095).
* 5,10-Methylenetetrahydrofolate <=> Tetrahydrofolate. 5,10-Methylenetetrahydrofolate + dUMP + NADPH + H+ <=> Tetrahydrofolate + dTMP + NADP+ (R06613, EC 2.1.1.148). Catalysed by thymidylate synthase (FAD): thyX (S1361_28425).
* 5,10-Methylenetetrahydrofolate => 5-Methyltetrahydrofolate. 5-Methyltetrahydrofolate + NAD+ <=> 5,10-Methylenetetrahydrofolate + NADH + H+ (R07168, EC 1.5.1.54). Catalysed by methylenetetrahydrofolate reductase (NADH): metF (S1361_11580), S1361_32190.
* 5,10-Methenyltetrahydrofolate => Folinic acid. Folinic acid <=> 5,10-Methenyltetrahydrofolate + H2O (R02300, EC 2.1.2.10). Catalysed by glycine cleavage system T protein (aminomethyltransferase): gcvT2.
* Folinic acid => 5,10-Methenyltetrahydrofolate. ATP + Folinic acid + H+ <=> ADP + Orthophosphate + 5,10-Methenyltetrahydrofolate (R02301, EC 6.3.3.2). Catalysed by 5-formyltetrahydrofolate cyclo-ligase: S1361_17110.
* 5,10-Methenyltetrahydrofolate => Tetrahydrofolate. 5'-Phosphoribosylglycinamide + 5,10-Methenyltetrahydrofolate + H2O <=> 5'-Phosphoribosyl-N-formylglycinamide + Tetrahydrofolate (R04326, EC 2.1.2.2). Catalysed by phosphoribosylglycinamide formyltransferase 1: purN (S1361_24015).
* 10-Formyltetrahydrofolate => Tetrahydrofolate. 10-Formyltetrahydrofolate + H2O <=> Formate + Tetrahydrofolate (R00944, EC 3.5.1.10). Catalysed by formyltetrahydrofolate deformylase: purU (S1361_17775).
* 10-Formyltetrahydrofolate <=> Tetrahydrofolate. 10-Formyltetrahydrofolate + 5'-Phosphoribosylglycinamide <=> Tetrahydrofolate + 5'-Phosphoribosyl-N-formylglycinamide (R04325, EC 2.1.2.2). Catalysed by phosphoribosylglycinamide formyltransferase 1: purN.
* 10-Formyltetrahydrofolate <=> Tetrahydrofolate. 10-Formyltetrahydrofolate + 1-(5'-Phosphoribosyl)-5-amino-4-imidazolecarboxamide <=> Tetrahydrofolate + 1-(5'-Phosphoribosyl)-5-formamido-4-imidazolecarboxamide (R04560, EC 2.1.2.3). Catalysed by phosphoribosylaminoimidazolecarboxamide formyltransferase / IMP cyclohydrolase: purH (S1361_24020).
* L-Homocysteine => L-Methionine. S-Methyl-L-methionine + L-Homocysteine <=> 2 L-Methionine (R11063, EC 2.1.1.10). Catalysed by homocysteine S-methyltransferase: mmuM (S1361_30740).

[Other genes on the map]
* gcvP (S1361_07580): Glycine dehydrogenase (decarboxylating) [K00281; EC 1.4.4.2]
* pdhD (S1361_11965): Dihydrolipoyl dehydrogenase [K00382; EC 1.8.1.4]
* lpd (S1361_30465): Dihydrolipoyl dehydrogenase [K00382; EC 1.8.1.4]
* gcvH (S1361_27090): Glycine cleavage system H protein [K02437]

[Modules complete in this genome]
* Cysteine biosynthesis, homocysteine + serine => cysteine (M00338)
* Betaine biosynthesis, choline => betaine (M00555)
* Glycine cleavage system (M00621)
